AGORA2 Lachnospiraceae nov ERR1204058: Transport, extracellular (part 1 of 2)
Organism: Lachnospiraceae nov ERR1204058
114 reactions and 105 genes.
Reactions are grouped by the subsystem they have in other AGORA2 strains.

1. N-Acetyl-D-glucosamine transport via PEP:Pyr PTS (ACGApts), EC 2.7.1.69
   N-acetyl-D-glucosamine [extracellular] + Phosphoenolpyruvate [cytoplasm] => N-acetyl-D-glucosamine 6-phosphate(2-) [cytoplasm] + Pyruvate [cytoplasm]
   Genes: ERR1204058.contigs.RAST.CDS.2127 and ERR1204058.contigs.RAST.CDS.2127 and (ERR1204058.contigs.RAST.CDS.3108 or ERR1204058.contigs.RAST.CDS.2132) and (ERR1204058.contigs.RAST.CDS.334 or ERR1204058.contigs.RAST.CDS.2131 or ERR1204058.contigs.RAST.CDS.3061 or ERR1204058.contigs.RAST.CDS.3109)
   MetaNetX MNXR81468

2. acetate transporter (ACtr)
   Acetate [extracellular] <=> Acetate [cytoplasm]

3. Adenosylcobalamin transport via ABC system (ADOCBLabc)
   Adenosylcobalamin [extracellular] + ATP [cytoplasm] + H2O [cytoplasm] => Adenosylcobalamin [cytoplasm] + ADP [cytoplasm] + H+ [cytoplasm] + phosphate [cytoplasm]
   Genes: ERR1204058.contigs.RAST.CDS.656 and ERR1204058.contigs.RAST.CDS.655 and ERR1204058.contigs.RAST.CDS.657
   MetaNetX MNXR79875

4. L-alanyl-L-aspartate transport via ABC system (ALAASPabc)
   L-alanyl-L-aspartate [extracellular] + ATP [cytoplasm] + H2O [cytoplasm] => ADP [cytoplasm] + L-alanyl-L-aspartate [cytoplasm] + H+ [cytoplasm] + phosphate [cytoplasm]
   Genes: ERR1204058.contigs.RAST.CDS.3659 or ERR1204058.contigs.RAST.CDS.1481 or ERR1204058.contigs.RAST.CDS.1479 or ERR1204058.contigs.RAST.CDS.1480 or ERR1204058.contigs.RAST.CDS.3660 or ERR1204058.contigs.RAST.CDS.1482 or ERR1204058.contigs.RAST.CDS.3356
   MetaNetX MNXR66728

5. L-alanyl-L-glutamine transport via ABC system (ALAGLNabc)
   L-alanyl-L-glutamine [extracellular] + ATP [cytoplasm] + H2O [cytoplasm] => ADP [cytoplasm] + L-alanyl-L-glutamine [cytoplasm] + H+ [cytoplasm] + phosphate [cytoplasm]
   Genes: ERR1204058.contigs.RAST.CDS.3659 or ERR1204058.contigs.RAST.CDS.1481 or ERR1204058.contigs.RAST.CDS.1479 or ERR1204058.contigs.RAST.CDS.1480 or ERR1204058.contigs.RAST.CDS.3660 or ERR1204058.contigs.RAST.CDS.3356 or ERR1204058.contigs.RAST.CDS.1482
   MetaNetX MNXR66733

6. L-alanyl-L-glutamate transport via ABC system (ALAGLUabc)
   L-alanyl-L-glutamate [extracellular] + ATP [cytoplasm] + H2O [cytoplasm] => ADP [cytoplasm] + L-alanyl-L-glutamate [cytoplasm] + H+ [cytoplasm] + phosphate [cytoplasm]
   Genes: ERR1204058.contigs.RAST.CDS.3659 or ERR1204058.contigs.RAST.CDS.1481 or ERR1204058.contigs.RAST.CDS.1479 or ERR1204058.contigs.RAST.CDS.1480 or ERR1204058.contigs.RAST.CDS.3660 or ERR1204058.contigs.RAST.CDS.1482 or ERR1204058.contigs.RAST.CDS.3356
   MetaNetX MNXR27782

7. L-alanylglycine transport via ABC system (ALAGLYabc)
   L-alanylglycine [extracellular] + ATP [cytoplasm] + H2O [cytoplasm] => ADP [cytoplasm] + L-alanylglycine [cytoplasm] + H+ [cytoplasm] + phosphate [cytoplasm]
   Genes: ERR1204058.contigs.RAST.CDS.1481 or ERR1204058.contigs.RAST.CDS.3659 or ERR1204058.contigs.RAST.CDS.1479 or ERR1204058.contigs.RAST.CDS.1480 or ERR1204058.contigs.RAST.CDS.3660 or ERR1204058.contigs.RAST.CDS.3356 or ERR1204058.contigs.RAST.CDS.1482
   MetaNetX MNXR66734

8. L-alanyl-L-histidine transport via ABC system (ALAHISabc)
   L-alanyl-L-histidine [extracellular] + ATP [cytoplasm] + H2O [cytoplasm] => ADP [cytoplasm] + L-alanyl-L-histidine [cytoplasm] + H+ [cytoplasm] + phosphate [cytoplasm]
   Genes: ERR1204058.contigs.RAST.CDS.1481 or ERR1204058.contigs.RAST.CDS.3659 or ERR1204058.contigs.RAST.CDS.1479 or ERR1204058.contigs.RAST.CDS.1480 or ERR1204058.contigs.RAST.CDS.3660 or ERR1204058.contigs.RAST.CDS.3356 or ERR1204058.contigs.RAST.CDS.1482
   MetaNetX MNXR66735

9. L-alanyl-L-leucine transport via ABC system (ALALEUabc)
   L-alanyl-L-leucine [extracellular] + ATP [cytoplasm] + H2O [cytoplasm] => ADP [cytoplasm] + L-alanyl-L-leucine [cytoplasm] + H+ [cytoplasm] + phosphate [cytoplasm]
   Genes: ERR1204058.contigs.RAST.CDS.3659 or ERR1204058.contigs.RAST.CDS.1481 or ERR1204058.contigs.RAST.CDS.1479 or ERR1204058.contigs.RAST.CDS.1480 or ERR1204058.contigs.RAST.CDS.3660 or ERR1204058.contigs.RAST.CDS.1482 or ERR1204058.contigs.RAST.CDS.3356
   MetaNetX MNXR66736

10. L-alanyl-L-threonine transport via ABC system (ALATHRabc)
   L-alanyl-L-threonine [extracellular] + ATP [cytoplasm] + H2O [cytoplasm] => ADP [cytoplasm] + L-alanyl-L-threonine [cytoplasm] + H+ [cytoplasm] + phosphate [cytoplasm]
   Genes: ERR1204058.contigs.RAST.CDS.3659 or ERR1204058.contigs.RAST.CDS.1481 or ERR1204058.contigs.RAST.CDS.1479 or ERR1204058.contigs.RAST.CDS.3660 or ERR1204058.contigs.RAST.CDS.1480 or ERR1204058.contigs.RAST.CDS.1482 or ERR1204058.contigs.RAST.CDS.3356
   MetaNetX MNXR79909

11. L-Alanine Reversible Transport via Proton Symport (ALAt2r)
   L-alanine [extracellular] + H+ [extracellular] <=> L-alanine [cytoplasm] + H+ [cytoplasm]
   MetaNetX MNXR95704

12. arbutin transport via PEP:Pyr PTS (ARBTpts)
   Arbutin [extracellular] + Phosphoenolpyruvate [cytoplasm] => Arbutin 6-phosphate [cytoplasm] + Pyruvate [cytoplasm]
   Genes: (ERR1204058.contigs.RAST.CDS.2131 or ERR1204058.contigs.RAST.CDS.3061 or ERR1204058.contigs.RAST.CDS.334 or ERR1204058.contigs.RAST.CDS.3109) and unknown genes and (ERR1204058.contigs.RAST.CDS.3108 or ERR1204058.contigs.RAST.CDS.2132)
   MetaNetX MNXR27756

13. L-arabinose transport via ABC system (ARBabc), EC 3.6.3.17
   L-arabinose [extracellular] + ATP [cytoplasm] + H2O [cytoplasm] => ADP [cytoplasm] + L-arabinose [cytoplasm] + H+ [cytoplasm] + phosphate [cytoplasm]
   Genes: (ERR1204058.contigs.RAST.CDS.1108 and (ERR1204058.contigs.RAST.CDS.509 or ERR1204058.contigs.RAST.CDS.824) and (ERR1204058.contigs.RAST.CDS.1982 or ERR1204058.contigs.RAST.CDS.510)) or ERR1204058.contigs.RAST.CDS.845 or ERR1204058.contigs.RAST.CDS.965 or ERR1204058.contigs.RAST.CDS.964 or (ERR1204058.contigs.RAST.CDS.1844 and unknown genes or ERR1204058.contigs.RAST.CDS.963
   MetaNetX MNXR774

14. Biotin transport via ABC system (BTNabc)
   ATP [cytoplasm] + Biotin [extracellular] + H2O [cytoplasm] => ADP [cytoplasm] + Biotin [cytoplasm] + H+ [cytoplasm] + phosphate [cytoplasm]
   Genes: ERR1204058.contigs.RAST.CDS.1990
   MetaNetX MNXR27598

15. Calcium transport via proton antiport, irreversible (CAt4i)
   calcium(2+) [extracellular] + H+ [cytoplasm] => calcium(2+) [cytoplasm] + H+ [extracellular]
   MetaNetX MNXR1036

16. Cob(1)alamin transport via ABC system (CBL1abc), EC 3.6.3.33
   ATP [cytoplasm] + Cob(I)alamin [extracellular] + H2O [cytoplasm] => ADP [cytoplasm] + Cob(I)alamin [cytoplasm] + H+ [cytoplasm] + phosphate [cytoplasm]
   Genes: ERR1204058.contigs.RAST.CDS.656 and unknown gene and ERR1204058.contigs.RAST.CDS.655 and ERR1204058.contigs.RAST.CDS.657
   MetaNetX MNXR81871

17. Cob(II)alamin transport via ABC system (CBL2abc)
   ATP [cytoplasm] + Cob(II)alamin [extracellular] + H2O [cytoplasm] => ADP [cytoplasm] + Cob(II)alamin [cytoplasm] + H+ [cytoplasm] + phosphate [cytoplasm]
   Genes: ERR1204058.contigs.RAST.CDS.655 and ERR1204058.contigs.RAST.CDS.657 and ERR1204058.contigs.RAST.CDS.656
   MetaNetX MNXR79901

18. cadmium transport out via ABC system (CD2abc1), EC 3.6.3.3, 3.6.3.46
   ATP [cytoplasm] + Cadmium [cytoplasm] + H2O [cytoplasm] => ADP [cytoplasm] + Cadmium [extracellular] + H+ [cytoplasm] + phosphate [cytoplasm]
   Genes: ERR1204058.contigs.RAST.CDS.222 or ERR1204058.contigs.RAST.CDS.2025 or ERR1204058.contigs.RAST.CDS.619 or ERR1204058.contigs.RAST.CDS.3547
   MetaNetX MNXR19981

19. cellobiose transport via PEPPyr PTS (CELBpts)
   cellobiose [extracellular] + Phosphoenolpyruvate [cytoplasm] => 6-Phospho-beta-D-glucosyl-(1,4)-D-glucose [cytoplasm] + Pyruvate [cytoplasm]
   Genes: (ERR1204058.contigs.RAST.CDS.3104 and ERR1204058.contigs.RAST.CDS.3106) or ERR1204058.contigs.RAST.CDS.3105
   MetaNetX MNXR66727

20. L-cysteinylglycine transport via ABC system (CGLYabc)
   ATP [cytoplasm] + L-cysteinylglycine [extracellular] + H2O [cytoplasm] => ADP [cytoplasm] + L-cysteinylglycine [cytoplasm] + H+ [cytoplasm] + phosphate [cytoplasm]
   Genes: ERR1204058.contigs.RAST.CDS.1481 or ERR1204058.contigs.RAST.CDS.3659 or ERR1204058.contigs.RAST.CDS.1479 or ERR1204058.contigs.RAST.CDS.1480 or ERR1204058.contigs.RAST.CDS.3660 or ERR1204058.contigs.RAST.CDS.3356 or ERR1204058.contigs.RAST.CDS.1482
   MetaNetX MNXR1130

21. CO2 Transporter via Diffusion (CO2t)
   CO2 [extracellular] <=> CO2 [cytoplasm]
   MetaNetX MNXR96810

22. cobalt transport in/out via permease (no H+) (COBALTt5)
   Co2+ [cytoplasm] <=> Co2+ [extracellular]
   MetaNetX MNXR82021

23. chromate transport out via proton antiport (CRO4t3)
   chromate [cytoplasm] + H+ [extracellular] <=> chromate [extracellular] + H+ [cytoplasm]
   Genes: ERR1204058.contigs.RAST.CDS.3764 or ERR1204058.contigs.RAST.CDS.202
   MetaNetX MNXR79905

24. M-diaminopimelic acid ABC transport (DAPabc)
   meso-2,6-Diaminoheptanedioate [extracellular] + ATP [cytoplasm] + H2O [cytoplasm] => meso-2,6-Diaminoheptanedioate [cytoplasm] + ADP [cytoplasm] + H+ [cytoplasm] + phosphate [cytoplasm]
   MetaNetX MNXR1433

25. Fatty acid (dodecanoate) transport via facilitated irreversible diffusion (DDCAt)
   laurate [extracellular] <=> laurate [cytoplasm]
   MetaNetX MNXR1481

26. Deoxyribose transport via ABC system (DRIBabc)
   ATP [cytoplasm] + 2-deoxy-D-ribose [extracellular] + H2O [cytoplasm] => ADP [cytoplasm] + 2-deoxy-D-ribose [cytoplasm] + H+ [cytoplasm] + phosphate [cytoplasm]
   Genes: unknown gene and (ERR1204058.contigs.RAST.CDS.1791 or ERR1204058.contigs.RAST.CDS.3292) and (ERR1204058.contigs.RAST.CDS.2563 or ERR1204058.contigs.RAST.CDS.3288 or ERR1204058.contigs.RAST.CDS.3293) and ERR1204058.contigs.RAST.CDS.3291
   MetaNetX MNXR53371

27. D-Lactate Transport via Proton Symport (D_LACt2)
   H+ [extracellular] + D-lactate [extracellular] <=> H+ [cytoplasm] + D-lactate [cytoplasm]
   MetaNetX MNXR97838

28. iron (II) transport via ABC system (FE2abc)
   ATP [cytoplasm] + Fe2+ [extracellular] + H2O [cytoplasm] => ADP [cytoplasm] + Fe2+ [cytoplasm] + H+ [cytoplasm] + phosphate [cytoplasm]
   Genes: ERR1204058.contigs.RAST.CDS.300 or ERR1204058.contigs.RAST.CDS.2443
   MetaNetX MNXR2211

29. iron (III) transport via ABC system (FE3abc), EC 3.6.3.30
   ATP [cytoplasm] + Fe3+ [extracellular] + H2O [cytoplasm] => ADP [cytoplasm] + Fe3+ [cytoplasm] + H+ [cytoplasm] + phosphate [cytoplasm]
   MetaNetX MNXR2227

30. Folate Transport via Proton Symport (FOLt)
   Folate [extracellular] + H+ [extracellular] <=> Folate [cytoplasm] + H+ [cytoplasm]
   MetaNetX MNXR99612

31. formate transport in via proton symport (FORt2r)
   Formate [extracellular] + H+ [extracellular] <=> Formate [cytoplasm] + H+ [cytoplasm]
   Genes: ERR1204058.contigs.RAST.CDS.56 or ERR1204058.contigs.RAST.CDS.917
   MetaNetX MNXR2278

32. D-fructose transport via PEP:Pyr PTS (FRUpts)
   D-Fructose [extracellular] + Phosphoenolpyruvate [cytoplasm] => D-Fructose 1-phosphate [cytoplasm] + Pyruvate [cytoplasm]
   Genes: ERR1204058.contigs.RAST.CDS.3063 and (ERR1204058.contigs.RAST.CDS.3109 or ERR1204058.contigs.RAST.CDS.334 or ERR1204058.contigs.RAST.CDS.3061 or ERR1204058.contigs.RAST.CDS.2131) and ERR1204058.contigs.RAST.CDS.3063 and ERR1204058.contigs.RAST.CDS.3063 and (ERR1204058.contigs.RAST.CDS.2132 or ERR1204058.contigs.RAST.CDS.3108)
   MetaNetX MNXR82881

33. Galactitol transport via PEP:Pyr PTS (GALTpts)
   galactitol [extracellular] + Phosphoenolpyruvate [cytoplasm] => Galactitol 1-phosphate [cytoplasm] + Pyruvate [cytoplasm]
   Genes: (ERR1204058.contigs.RAST.CDS.2132 or ERR1204058.contigs.RAST.CDS.3108) and unknown genes and (ERR1204058.contigs.RAST.CDS.2131 or ERR1204058.contigs.RAST.CDS.3061 or ERR1204058.contigs.RAST.CDS.334 or ERR1204058.contigs.RAST.CDS.3109)
   MetaNetX MNXR2532

34. D-galactose transport via ABC system (GALabc), EC 3.6.3.17
   ATP [cytoplasm] + D-Galactose [extracellular] + H2O [cytoplasm] => ADP [cytoplasm] + D-Galactose [cytoplasm] + H+ [cytoplasm] + phosphate [cytoplasm]
   Genes: ERR1204058.contigs.RAST.CDS.3051 and ERR1204058.contigs.RAST.CDS.3050 and ERR1204058.contigs.RAST.CDS.3052
   MetaNetX MNXR50923

35. D-glucosamine transport via PEP:Pyr PTS (GAMpts)
   D-Glucosamine [extracellular] + Phosphoenolpyruvate [cytoplasm] => D-Glucosamine 6-phosphate [cytoplasm] + Pyruvate [cytoplasm]
   Genes: (ERR1204058.contigs.RAST.CDS.3108 or ERR1204058.contigs.RAST.CDS.2132) and (ERR1204058.contigs.RAST.CDS.3109 or ERR1204058.contigs.RAST.CDS.2131 or ERR1204058.contigs.RAST.CDS.3061 or ERR1204058.contigs.RAST.CDS.334)
   MetaNetX MNXR2545

36. D-glucose transport via ABC system (GLCabc), EC 3.6.3.17
   ATP [cytoplasm] + D-glucose [extracellular] + H2O [cytoplasm] => ADP [cytoplasm] + D-glucose [cytoplasm] + H+ [cytoplasm] + phosphate [cytoplasm]
   Genes: ((ERR1204058.contigs.RAST.CDS.509 or ERR1204058.contigs.RAST.CDS.824) and ERR1204058.contigs.RAST.CDS.1108 and (ERR1204058.contigs.RAST.CDS.510 or ERR1204058.contigs.RAST.CDS.1982)) or ERR1204058.contigs.RAST.CDS.845
   MetaNetX MNXR93922

37. D-glucose transport via PEP:Pyr PTS (GLCpts)
   D-glucose [extracellular] + Phosphoenolpyruvate [cytoplasm] => D-Glucose 6-phosphate [cytoplasm] + Pyruvate [cytoplasm]
   Genes: unknown genes and (ERR1204058.contigs.RAST.CDS.334 or ERR1204058.contigs.RAST.CDS.2128)) or (unknown gene and (ERR1204058.contigs.RAST.CDS.3108 or ERR1204058.contigs.RAST.CDS.2132) and unknown gene and (ERR1204058.contigs.RAST.CDS.334 or ERR1204058.contigs.RAST.CDS.2128) and (ERR1204058.contigs.RAST.CDS.334 or ERR1204058.contigs.RAST.CDS.3061 or ERR1204058.contigs.RAST.CDS.2131 or ERR1204058.contigs.RAST.CDS.3109))
   MetaNetX MNXR93928

38. L-glutamine transport via ABC system (GLNabc), EC 3.6.3.21
   ATP [cytoplasm] + L-glutamine [extracellular] + H2O [cytoplasm] => ADP [cytoplasm] + L-glutamine [cytoplasm] + H+ [cytoplasm] + phosphate [cytoplasm]
   Genes: ERR1204058.contigs.RAST.CDS.345 and ERR1204058.contigs.RAST.CDS.3757 and unknown gene
   MetaNetX MNXR2704

39. L-glutamate transport via proton symport, reversible (GLUt2r)
   L-glutamate [extracellular] + H+ [extracellular] <=> L-glutamate [cytoplasm] + H+ [cytoplasm]
   Genes: ERR1204058.contigs.RAST.CDS.3299
   MetaNetX MNXR31615

40. Glycyl-L-asparagine transport via ABC system (GLYASNabc)
   ATP [cytoplasm] + Glycyl-L-asparagine [extracellular] + H2O [cytoplasm] => ADP [cytoplasm] + Glycyl-L-asparagine [cytoplasm] + H+ [cytoplasm] + phosphate [cytoplasm]
   Genes: ERR1204058.contigs.RAST.CDS.3659 or ERR1204058.contigs.RAST.CDS.1481 or ERR1204058.contigs.RAST.CDS.1479 or ERR1204058.contigs.RAST.CDS.1480 or ERR1204058.contigs.RAST.CDS.3660 or ERR1204058.contigs.RAST.CDS.1482 or ERR1204058.contigs.RAST.CDS.3356
   MetaNetX MNXR66738

41. Glycyl-L-aspartate transport via ABC system (GLYASPabc)
   ATP [cytoplasm] + Glycyl-L-aspartate [extracellular] + H2O [cytoplasm] => ADP [cytoplasm] + Glycyl-L-aspartate [cytoplasm] + H+ [cytoplasm] + phosphate [cytoplasm]
   Genes: ERR1204058.contigs.RAST.CDS.3659 or ERR1204058.contigs.RAST.CDS.1481 or ERR1204058.contigs.RAST.CDS.1479 or ERR1204058.contigs.RAST.CDS.1480 or ERR1204058.contigs.RAST.CDS.3660 or ERR1204058.contigs.RAST.CDS.3356 or ERR1204058.contigs.RAST.CDS.1482
   MetaNetX MNXR66732

42. sn-Glycerol 3-phosphate transport via ABC system (GLYC3Pabc), EC 3.6.3.20
   ATP [cytoplasm] + Glycerol 3-phosphate [extracellular] + H2O [cytoplasm] => ADP [cytoplasm] + Glycerol 3-phosphate [cytoplasm] + H+ [cytoplasm] + phosphate [cytoplasm]
   Genes: ERR1204058.contigs.RAST.CDS.2682 or ERR1204058.contigs.RAST.CDS.159
   MetaNetX MNXR2750

43. Gly-Cys ABC transporter (GLYCYSabc)
   ATP [cytoplasm] + Gly-Cys [extracellular] + H2O [cytoplasm] => ADP [cytoplasm] + Gly-Cys [cytoplasm] + H+ [cytoplasm] + phosphate [cytoplasm]
   Genes: ERR1204058.contigs.RAST.CDS.3659 or ERR1204058.contigs.RAST.CDS.1481 or ERR1204058.contigs.RAST.CDS.1479 or ERR1204058.contigs.RAST.CDS.3660 or ERR1204058.contigs.RAST.CDS.1480 or ERR1204058.contigs.RAST.CDS.3356 or ERR1204058.contigs.RAST.CDS.1482
   MetaNetX MNXR29608

44. Glycyl-L-glutamine transport via ABC system (GLYGLNabc)
   ATP [cytoplasm] + Glycyl-L-glutamine [extracellular] + H2O [cytoplasm] => ADP [cytoplasm] + Glycyl-L-glutamine [cytoplasm] + H+ [cytoplasm] + phosphate [cytoplasm]
   Genes: ERR1204058.contigs.RAST.CDS.1481 or ERR1204058.contigs.RAST.CDS.3659 or ERR1204058.contigs.RAST.CDS.1479 or ERR1204058.contigs.RAST.CDS.3660 or ERR1204058.contigs.RAST.CDS.1480 or ERR1204058.contigs.RAST.CDS.1482 or ERR1204058.contigs.RAST.CDS.3356
   MetaNetX MNXR66739

45. Glycyl-L-glutamate transport via ABC system (GLYGLUabc)
   ATP [cytoplasm] + Glycyl-L-glutamate [extracellular] + H2O [cytoplasm] => ADP [cytoplasm] + Glycyl-L-glutamate [cytoplasm] + H+ [cytoplasm] + phosphate [cytoplasm]
   Genes: ERR1204058.contigs.RAST.CDS.3659 or ERR1204058.contigs.RAST.CDS.1481 or ERR1204058.contigs.RAST.CDS.1479 or ERR1204058.contigs.RAST.CDS.1480 or ERR1204058.contigs.RAST.CDS.3660 or ERR1204058.contigs.RAST.CDS.1482 or ERR1204058.contigs.RAST.CDS.3356
   MetaNetX MNXR66729

46. Transport of Glycylleucine by the Apical Pept1 Amino Acid Transporters (GLYLEUPEPT1tc)
   Glycylleucine [extracellular] + H+ [extracellular] => Glycylleucine [cytoplasm] + H+ [cytoplasm]
   Genes: ERR1204058.contigs.RAST.CDS.1481 or ERR1204058.contigs.RAST.CDS.3659 or ERR1204058.contigs.RAST.CDS.1479 or ERR1204058.contigs.RAST.CDS.1480 or ERR1204058.contigs.RAST.CDS.3660 or ERR1204058.contigs.RAST.CDS.3356 or ERR1204058.contigs.RAST.CDS.1482
   MetaNetX MNXR100350

47. Glycyl-L-methionine transport via ABC system (GLYMETabc)
   ATP [cytoplasm] + Glycyl-L-methionine [extracellular] + H2O [cytoplasm] => ADP [cytoplasm] + Glycyl-L-methionine [cytoplasm] + H+ [cytoplasm] + phosphate [cytoplasm]
   Genes: ERR1204058.contigs.RAST.CDS.3659 or ERR1204058.contigs.RAST.CDS.1481 or ERR1204058.contigs.RAST.CDS.1479 or ERR1204058.contigs.RAST.CDS.1480 or ERR1204058.contigs.RAST.CDS.3660 or ERR1204058.contigs.RAST.CDS.1482 or ERR1204058.contigs.RAST.CDS.3356
   MetaNetX MNXR66730

48. Glycyl-L-phenylalanine transport via ABC system (GLYPHEabc)
   ATP [cytoplasm] + Glycylphenylalanine [extracellular] + H2O [cytoplasm] => ADP [cytoplasm] + Glycylphenylalanine [cytoplasm] + H+ [cytoplasm] + phosphate [cytoplasm]
   Genes: ERR1204058.contigs.RAST.CDS.3659 or ERR1204058.contigs.RAST.CDS.1481 or ERR1204058.contigs.RAST.CDS.1479 or ERR1204058.contigs.RAST.CDS.1480 or ERR1204058.contigs.RAST.CDS.3660 or ERR1204058.contigs.RAST.CDS.1482 or ERR1204058.contigs.RAST.CDS.3356
   MetaNetX MNXR29610

49. Glycyl-L-proline transport via ABC system (GLYPROabc)
   ATP [cytoplasm] + Glycylproline [extracellular] + H2O [cytoplasm] => ADP [cytoplasm] + Glycylproline [cytoplasm] + H+ [cytoplasm] + phosphate [cytoplasm]
   Genes: ERR1204058.contigs.RAST.CDS.3659 or ERR1204058.contigs.RAST.CDS.1481 or ERR1204058.contigs.RAST.CDS.1479 or ERR1204058.contigs.RAST.CDS.3660 or ERR1204058.contigs.RAST.CDS.1480 or ERR1204058.contigs.RAST.CDS.1482 or ERR1204058.contigs.RAST.CDS.3356
   MetaNetX MNXR27780

50. Glycyl-L-tyrosine transport via ABC system (GLYTYRabc)
   ATP [cytoplasm] + Glycyl-L-tyrosine [extracellular] + H2O [cytoplasm] => ADP [cytoplasm] + Glycyl-L-tyrosine [cytoplasm] + H+ [cytoplasm] + phosphate [cytoplasm]
   Genes: ERR1204058.contigs.RAST.CDS.3659 or ERR1204058.contigs.RAST.CDS.1481 or ERR1204058.contigs.RAST.CDS.1479 or ERR1204058.contigs.RAST.CDS.3660 or ERR1204058.contigs.RAST.CDS.1480 or ERR1204058.contigs.RAST.CDS.1482 or ERR1204058.contigs.RAST.CDS.3356
   MetaNetX MNXR29611

51. H2O Transport via Diffusion (H2Ot)
   H2O [extracellular] <=> H2O [cytoplasm]
   MetaNetX MNXR98641

52. Heme transport via ABC system (HEMEti), EC 3.6.3.41
   ATP [cytoplasm] + H2O [cytoplasm] + Protoheme [extracellular] => ADP [cytoplasm] + H+ [cytoplasm] + Protoheme [cytoplasm] + phosphate [cytoplasm]
   MetaNetX MNXR76153